Organism: Xylaria grammica. Proteins placed by automatic annotation (unreviewed entries).

Other members. Genes: EKO27_g3801 (A0A439DA58)

Pathway: pyridoxal 5'-phosphate salvage (cofactor metabolism) in Xylaria grammica.
